A KEGG organism pathway
Organism: Myxococcus virescens (Prokaryotes > Bacteria > Myxococcota > Myxococcus)
Projected from a reference pathway through KEGG orthologs, so not all of it need apply to this organism.
Only part of this genome's gene assignments is listed here.

Reactions:
* 3-Cyano-L-alanine => gamma-Glutamyl-beta-cyanoalanine. 3-Cyano-L-alanine + L-Glutamate <=> gamma-Glutamyl-beta-cyanoalanine + H2O (R03970, EC 2.3.2.2). Catalysed by gamma-glutamyltranspeptidase / glutathione hydrolase: ggt (ACN6A1_30000).
* 3-Aminopropiononitrile => gamma-Glutamyl-beta-aminopropiononitrile. 3-Aminopropiononitrile + L-Glutamate <=> gamma-Glutamyl-beta-aminopropiononitrile + H2O (R03971, EC 2.3.2.2). Catalysed by gamma-glutamyltranspeptidase / glutathione hydrolase: ggt.
* Glycine <=> L-Serine. 5,10-Methylenetetrahydrofolate + Glycine + H2O <=> Tetrahydrofolate + L-Serine (R00945, EC 2.1.2.1). Catalysed by glycine hydroxymethyltransferase: glyA (ACN6A1_12760).

The pathway described above: Cyanoamino acid metabolism - Myxococcus virescens
KEGG pathway mvh00460
Class: Metabolism > Metabolism of other amino acids
